AGORA2 Enterococcus faecalis PC1 1: Nucleotide sugar metabolism
Organism: Enterococcus faecalis PC1 1
5 reactions and 10 genes.

1. CDP-3,6-dideoxy-D-glucose 2-epimerase (DDOGE)
   CDP-3,6-dideoxy-D-glucose <-> CDP-3,6-dideoxy-D-mannose  (cytosol)
   Genes: WP_002402063.1 or CUI_RS06220

2. Glucose-1-Phosphate Thymidylyltransferase (G1PTT), EC 2.7.7.24
   dTTP + D-Glucose 1-phosphate + H+ -> dTDP-glucose(2-) + Diphosphate  (cytosol)
   Genes: CUI_RS03285 or WP_002364387.1

3. DTDPglucose 4, 6-Dehydratase (TDPGDH), EC 4.2.1.46
   dTDP-glucose(2-) -> dTDP-4-dehydro-6-deoxy-alpha-D-glucose(2-) + H2O  (cytosol)
   Genes: CUI_RS03275 or WP_002356894.1

4. ADP:D-ribose-5-phosphate adenylyltransferase (R5PAT)
   ADP + H+ + alpha-D-Ribose 5-phosphate <-> ADPribose + phosphate  (cytosol)
   Genes: WP_002356917.1 or CUI_RS09890

5. ATP:D-ribose-5-phosphate 1-phosphotransferase (R5PPT)
   ATP + alpha-D-Ribose 5-phosphate <-> ADP + H+ + D-Ribose 1,5-bisphosphate  (cytosol)
   Genes: WP_002356618.1 or CUI_RS06400

Genes: WP_002402063.1, CUI_RS06220, CUI_RS03285, WP_002364387.1, WP_002356917.1, CUI_RS09890, WP_002356618.1, CUI_RS06400, CUI_RS03275, WP_002356894.1